Organism: Rahnella aquatilis CIP 78.65 = ATCC 33071. Proteins placed by automatic annotation (unreviewed entries).

Sub-pathway: GMP from XMP (L-Gln route)
Step 1 of 1: GMP synthase (glutamine-hydrolyzing) (EC 6.3.5.2). Genes: guaA (Rahaq2_1126, H2IZA3)
  XMP + L-glutamine + ATP + H2O = GMP + L-glutamate + AMP + diphosphate + 2 H(+) [RHEA:11680]

Pathway: GMP biosynthesis (purine metabolism) in Rahnella aquatilis CIP 78.65 = ATCC 33071.
